Organism: Saccharophagus degradans 2-40. Proteins placed by automatic annotation (unreviewed entries).

Sub-pathway: sulfite from sulfate
Step 2 of 3: adenylyl-sulfate kinase (EC 2.7.1.25). Genes: cysC (Sde_2136, Q21IT3)
  adenosine 5'-phosphosulfate + ATP = 3'-phosphoadenylyl sulfate + ADP + H(+) [RHEA:24152]

Pathway: hydrogen sulfide biosynthesis (sulfur metabolism) in Saccharophagus degradans 2-40.
